A KEGG organism pathway
Organism: Sarcophilus harrisii (Tasmanian devil) (Eukaryotes > Animals > Mammals > other Metatheria)
Projected from a reference pathway through KEGG orthologs, so not all of it need apply to this organism.

## Interactions and regulation (reference wiring, genes placed by orthology)
* TNF activates TNFRSF1A.
* TNFRSF1A activates TRADD.
* TNFRSF1A dissociates from BAG4.
* TRAF2/TRAF5 activates MAP3K7, MAP3K14 and 100914028 [BIRC2_3]/100933131 [BIRC2_3].
* 100914028 [BIRC2_3]/100933131 [BIRC2_3] ubiquitinates RIPK1.
* RIPK1 activates IKBKG.
* MAP3K7 phosphorylates MAP2K4/MAP2K7, MAP2K3 and IKBKB.
* MAP2K3 phosphorylates MAPK14 group (MAPK14, MAPK13, MAPK12, MAPK11).
* MAPK14 group activates CEBPB.
* MAPK14 group acts indirectly on RPS6KA5/RPS6KA4.
* RPS6KA5/RPS6KA4 activates CREB1 group (CREB1, CREB3L1, CREB3, CREB3L3, CREB3L4, CREB3L2, ATF2, ATF4, CREB5, ATF6B).
* MAP2K4/MAP2K7 phosphorylates MAPK9/MAPK10/MAPK8.
* MAPK9/MAPK10/MAPK8 acts indirectly on JUN/FOS.
* MAPK9/MAPK10/MAPK8 activates ITCH by phosphorylation.
* ITCH inhibits CFLAR.
* CFLAR inhibits CASP8/CASP10.
* CASP8/CASP10 activates CASP7 and CASP3/100922757 [CASP3].
* IKBKB phosphorylates NFKBIA.
* NFKBIA dissociates from RELA/NFKB1.
* RELA/NFKB1 induces expression of CFLAR.
* MAP3K14 phosphorylates CHUK.
* MAP3K5 activates MAP2K4/MAP2K7.
* MAP3K8 activates MAP2K4/MAP2K7.
* MAP3K8 phosphorylates MAP2K1.
* MAP2K1 phosphorylates MAPK1/MAPK3.
* MAPK1/MAPK3 acts indirectly on RPS6KA5/RPS6KA4.
* ADAM17 binds RHBDF2/RHBDF1.
* RHBDF2/RHBDF1 binds FRMD8.
* RIPK1 activates FADD by phosphorylation.
* FADD activates CASP8/CASP10.
* PGAM5 activates DNM1L by dephosphorylation.
* TNF/LTA activates TNFRSF1B.
* TNFRSF1B activates TRAF2 and DAB2IP.
* TNFRSF1B indirectly activates IRF1.
* TRAF2 activates PIK3CB group (PIK3CB, PIK3CA, PIK3CD, PIK3R1, PIK3R2, PIK3R3), MAP3K14 and 100914028 [BIRC2_3]/100933131 [BIRC2_3].
* MAP3K14 phosphorylates IKBKG/IKBKB/CHUK.
* IKBKG/IKBKB/CHUK phosphorylates NFKBIA.
* PIK3CB group acts indirectly on AKT3/AKT1/AKT2 (phosphorylation).
* 100914028 [BIRC2_3]/100933131 [BIRC2_3] activates RIPK1.
* RIPK1 activates MAP2K3.
* DAB2IP acts indirectly on MAPK9/MAPK10/MAPK8.
* MAPK9/MAPK10/MAPK8 phosphorylates JUN.
* IRF1 induces expression of 100914443 [IFNB].

## Genes
* MAPK1 (100913231): mitogen-activated protein kinase 1 isoform X1 [K04371; EC 2.7.11.24]
* AKT3 (100913262): RAC-gamma serine/threonine-protein kinase [K04456; EC 2.7.11.1]
* CREB1 (100913327): cyclic AMP-responsive element-binding protein 1 isoform X1 [K05870]
* CHUK (100913624): inhibitor of nuclear factor kappa-B kinase subunit alpha isoform X1 [K04467; EC 2.7.11.10]
* ATF4 (100913697): cyclic AMP-dependent transcription factor ATF-4 [K04374]
* CREB3L1 (100913890): cyclic AMP-responsive element-binding protein 3-like protein 1 [K09048]
* 100914028: baculoviral IAP repeat-containing protein 2 isoform X1 [K16060]
* RIPK1 (100914177): receptor-interacting serine/threonine-protein kinase 1 isoform X1 [K02861; EC 2.7.11.1]
* ATF2 (100914193): cyclic AMP-dependent transcription factor ATF-2 isoform X3 [K04450]
* IL18R1 (100914298): interleukin-18 receptor 1 isoform X1 [K05173]
* TNFRSF1B (100914374): tumor necrosis factor receptor superfamily member 1B isoform X1 [K05141]
* 100914443: interferon beta [K05415]
* RHBDF2 (100914468): inactive rhomboid protein 2 [K27588]
* 100915440: growth-regulated alpha protein [K05505]
* CCL20 (100916024): C-C motif chemokine 20 isoform X1 [K14625]
* VCAM1 (100916035): vascular cell adhesion protein 1 isoform X2 [K06527]
* CREB3 (100916355): cyclic AMP-responsive element-binding protein 3 [K09048]
* MAP3K5 (100917439): mitogen-activated protein kinase kinase kinase 5 [K04426; EC 2.7.11.25]
* TAB1 (100917609): TGF-beta-activated kinase 1 and MAP3K7-binding protein 1 [K04403]
* NFKB1 (100917619): nuclear factor NF-kappa-B p105 subunit isoform X1 [K02580]
* CREB3L3 (100917654): cyclic AMP-responsive element-binding protein 3-like protein 3 isoform X1 [K09048]
* AKT1 (100917987): RAC-alpha serine/threonine-protein kinase [K04456; EC 2.7.11.1]
* RHBDF1 (100918096): inactive rhomboid protein 1 [K27588]
* MAP3K14 (100918124): mitogen-activated protein kinase kinase kinase 14 [K04466; EC 2.7.11.25]
* BAG4 (100918171): BAG family molecular chaperone regulator 4 [K09558]
* VEGFD (100918372): vascular endothelial growth factor D [K05449]
* 100918907: C-C motif chemokine 2 [K14624]
* EDN1 (100918955): endothelin-1 [K16366]
* NFKBIA (100919027): LOW QUALITY PROTEIN: NF-kappa-B inhibitor alpha [K04734]
* TNFAIP3 (100919524): tumor necrosis factor alpha-induced protein 3 isoform X2 [K11859; EC 3.4.19.12]
* TNFRSF1A (100919788): tumor necrosis factor receptor superfamily member 1A [K03158]
* TAB3 (100920451): TGF-beta-activated kinase 1 and MAP3K7-binding protein 3 [K12793]
* MAP3K7 (100920997): mitogen-activated protein kinase kinase kinase 7 isoform X1 [K04427; EC 2.7.11.25]
* SELE (100921346): E-selectin isoform X1 [K06494]
* CEBPB (100921561): CCAAT/enhancer-binding protein beta [K10048]
* LTA (100921616): lymphotoxin-alpha [K05468]
* TNF (100921875): tumor necrosis factor [K03156]
* MAP2K1 (100921899): dual specificity mitogen-activated protein kinase kinase 1 isoform X1 [K04368; EC 2.7.12.2]
* CX3CL1 (100922003): fractalkine [K05508]
* CREB5 (100922067): cyclic AMP-responsive element-binding protein 5 isoform X1 [K09047]
* CXCL10 (100922240): C-X-C motif chemokine 10 [K12671]
* IL1B (100922350): interleukin-1 beta [K04519]
* CASP3 (100922500): caspase-3 [K02187; EC 3.4.22.56]
* 100922757: caspase-3-like [K02187; EC 3.4.22.56]
* CREB3L4 (100923082): cyclic AMP-responsive element-binding protein 3-like protein 4 [K09048]
* MAPK9 (100924267): mitogen-activated protein kinase 9 isoform X1 [K04440; EC 2.7.11.24]
* FOS (100924435): proto-oncogene c-Fos [K04379]
* PIK3R1 (100924976): phosphatidylinositol 3-kinase regulatory subunit alpha isoform X2 [K02649]
* MAPK14 (100925013): mitogen-activated protein kinase 14 isoform X2 [K04441; EC 2.7.11.24]
* AKT2 (100925440): RAC-beta serine/threonine-protein kinase [K04456; EC 2.7.11.1]
* MAPK13 (100925447): mitogen-activated protein kinase 13 [K04441; EC 2.7.11.24]
* MAP2K3 (100925586): dual specificity mitogen-activated protein kinase kinase 3 isoform X1 [K04432; EC 2.7.12.2]
* MAP3K8 (100925633): mitogen-activated protein kinase kinase kinase 8 [K04415; EC 2.7.11.25]
* FADD (100925732): FAS-associated death domain protein [K02373]
* MAP2K7 (100926110): dual specificity mitogen-activated protein kinase kinase 7 isoform X1 [K04431; EC 2.7.12.2]
* TRAF3 (100926344): TNF receptor-associated factor 3 isoform X1 [K03174]
* CREB3L2 (100926416): cyclic AMP-responsive element-binding protein 3-like protein 2 [K09048]
* IL15 (100926512): interleukin-15 isoform X1 [K05433]
* IKBKG (100926701): NF-kappa-B essential modulator isoform X3 [K07210]
* PTGS2 (100926756): prostaglandin G/H synthase 2 [K11987; EC 1.14.99.1]
* ADAM17 (100926795): disintegrin and metalloproteinase domain-containing protein 17 [K06059; EC 3.4.24.86]
* TRAF5 (100926831): TNF receptor-associated factor 5 isoform X2 [K09849]
* ITCH (100926872): E3 ubiquitin-protein ligase Itchy homolog [K05632; EC 2.3.2.26]
* PIK3R2 (100926892): phosphatidylinositol 3-kinase regulatory subunit beta [K02649]
* CASP7 (100927801): caspase-7 [K04397; EC 3.4.22.60]
* CFLAR (100927927): CASP8 and FADD-like apoptosis regulator [K04724]
* RPS6KA4 (100927971): ribosomal protein S6 kinase alpha-4 [K16510; EC 2.7.11.1]
* DNM1L (100928220): dynamin-1-like protein isoform X1 [K17065; EC 3.6.5.5]
* XIAP (100928240): E3 ubiquitin-protein ligase XIAP [K04725; EC 2.3.2.27]
* MAPK10 (100928480): mitogen-activated protein kinase 10 isoform X1 [K04440; EC 2.7.11.24]
* MAPK12 (100928729): mitogen-activated protein kinase 12 isoform X1 [K04441; EC 2.7.11.24]
* VEGFC (100928742): vascular endothelial growth factor C [K05449]
* IKBKB (100928932): inhibitor of nuclear factor kappa-B kinase subunit beta isoform X1 [K07209; EC 2.7.11.10]
* MAPK11 (100928990): LOW QUALITY PROTEIN: mitogen-activated protein kinase 11 [K04441; EC 2.7.11.24]
* PIK3CB (100929811): phosphatidylinositol 4,5-bisphosphate 3-kinase catalytic subunit beta isoform [K00922; EC 2.7.1.153]
* CASP10 (100930260): caspase-10 [K04400; EC 3.4.22.63]
* CSF1 (100930278): macrophage colony-stimulating factor 1 isoform X2 [K05453]
* FRMD8 (100930385): FERM domain-containing protein 8 isoform X1 [K23972]
* TAB2 (100930713): TGF-beta-activated kinase 1 and MAP3K7-binding protein 2 isoform X1 [K04404]
* PGAM5 (100930759): serine/threonine-protein phosphatase PGAM5, mitochondrial isoform X1 [K15637; EC 3.1.3.16]
* MAPK8 (100930815): mitogen-activated protein kinase 8 isoform X1 [K04440; EC 2.7.11.24]
* NOD2 (100931097): nucleotide-binding oligomerization domain-containing protein 2 isoform X1 [K10165]
* CYLD (100931361): ubiquitin carboxyl-terminal hydrolase CYLD isoform X1 [K08601; EC 3.4.19.12]
* JAG1 (100931367): protein jagged-1 [K06052]
* CASP8 (100931580): caspase-8 [K04398; EC 3.4.22.61]
* MAP2K4 (100931587): dual specificity mitogen-activated protein kinase kinase 4 isoform X1 [K04430; EC 2.7.12.2]
* RPS6KA5 (100931885): ribosomal protein S6 kinase alpha-5 isoform X1 [K04445; EC 2.7.11.1]
* TRAF1 (100932053): TNF receptor-associated factor 1 [K03172]
* PIK3CA (100932099): phosphatidylinositol 4,5-bisphosphate 3-kinase catalytic subunit alpha isoform [K00922; EC 2.7.1.153]
* MMP14 (100932143): matrix metalloproteinase-14 [K07763; EC 3.4.24.80]
* RELA (100932473): transcription factor p65 [K04735]
* ATF6B (100932966): cyclic AMP-dependent transcription factor ATF-6 beta isoform X1 [K09049]
* 100933131: baculoviral IAP repeat-containing protein 3 isoform X1 [K16060]
* IRF1 (100933610): interferon regulatory factor 1 [K09444]
* ICAM1 (100933797): intercellular adhesion molecule 1 [K06490]
* 100934169: stromelysin-1 [K01394; EC 3.4.24.17]
* LIF (100934326): leukemia inhibitory factor [K05419]
* MAPK3 (100934330): mitogen-activated protein kinase 3 [K04371; EC 2.7.11.24]
* SOCS3 (100934360): suppressor of cytokine signaling 3 [K04696]
* MMP9 (100934566): matrix metalloproteinase-9 [K01403; EC 3.4.24.35]
* TRAF2 (100934749): TNF receptor-associated factor 2 isoform X1 [K03173; EC 2.3.2.27]
* DAB2IP (100934828): disabled homolog 2-interacting protein isoform X1 [K19901]
* PIK3R3 (100935230): phosphatidylinositol 3-kinase regulatory subunit gamma isoform X1 [K02649]
* FAS (105749219): tumor necrosis factor receptor superfamily member 6 [K04390]
* PIK3CD (105749979): phosphatidylinositol 4,5-bisphosphate 3-kinase catalytic subunit delta isoform [K00922; EC 2.7.1.153]
* IL6 (105750762): interleukin-6 [K05405]
* 105750853: C-X-C motif chemokine 10-like [K12671]
* JUNB (116420754): transcription factor jun-B [K09028]
* TRADD (116421331): tumor necrosis factor receptor type 1-associated DEATH domain protein [K03171]
* JUN (116423739): transcription factor AP-1 [K04448]

This pathway is TNF signaling pathway - Sarcophilus harrisii (Tasmanian devil).
KEGG pathway shr04668
Class: Environmental Information Processing > Signal transduction

Tumor necrosis factor (TNF), as a critical cytokine, can induce a wide range of intracellular signal pathways including apoptosis and cell survival as well as inflammation and immunity. Activated TNF is assembled to a homotrimer and binds to its receptors (TNFR1, TNFR2) resulting in the trimerization of TNFR1 or TNFR2. TNFR1 is expressed by nearly all cells and is the major receptor for TNF (also called TNF-alpha). In contrast, TNFR2 is expressed in limited cells such as CD4 and CD8 T lymphocytes, endothelial cells, microglia, oligodendrocytes, neuron subtypes, cardiac myocytes, thymocytes and human mesenchymal stem cells. It is the receptor for both TNF and LTA (also called TNF-beta). Upon binding of the ligand, TNFR mediates the association of some adaptor proteins such as TRADD or TRAF2, which in turn initiate recruitment of signal transducers. TNFR1 signaling induces activation of many genes, primarily controlled by two distinct pathways, NF-kappa B pathway and the MAPK cascade, or apoptosis and necroptosis. TNFR2 signaling activates NF-kappa B pathway including PI3K-dependent NF-kappa B pathway and JNK pathway leading to survival.

## Related pathways
* MAPK signaling pathway; NF-kappa B signaling pathway; Ubiquitin mediated proteolysis; PI3K-Akt signaling pathway; Apoptosis
